Tfr2
Organism: Rattus norvegicus (translated from human by orthology)
Evidence: text mining, prediction, high-throughput screens or automatic expansion of pathway diagrams; not curated as such by hand
Identifier: B2GUY2
Protein name: Transferrin receptor protein 2

Text-mined or predicted regulation:
1. Transcription factors without a cited paper, each regulates transcription of Tfr2: A0A8I5ZJF5, A6IYS9, Mynn [ReMap, DoRothEA confidence D]; A0A8I5ZMQ8, Egr1, Gata3, Tfap2c [PAZAR, DoRothEA confidence D]; Gata1, Tal1, Zbtb7a [ENCODE-proximal]; Hnf4a [ARACNe-GTEx, HOCOMOCO, JASPAR, PAZAR, DoRothEA confidence B]